ATP-dependent chromatin remodeling - Capsicum annuum (peppers)
KEGG pathway cann03082
Organism: Capsicum annuum (peppers) (Eukaryotes > Plants > Eudicots > Nightshade family)
Derived from the reference map by orthology, which does not show that the pathway is active here.
Class: Genetic Information Processing > Chromosome

Genes
* 107842595: ISWI chromatin-remodeling complex ATPase CHR11 [K11654; EC 5.6.2.-]
* 107874123: ISWI chromatin-remodeling complex ATPase CHR11 [K11654; EC 5.6.2.-]
* 107847624: DNA polymerase epsilon subunit 3 [K02326; EC 2.7.7.7]
* 107861736: WD-40 repeat-containing protein MSI4 [K10752]
* 107861738: WD-40 repeat-containing protein MSI4 isoform X1 [K10752]
* 107877803: WD-40 repeat-containing protein MSI4 [K10752]
* 107839974: WD-40 repeat-containing protein MSI1 [K10752]
* 107840574: WD-40 repeat-containing protein MSI2 [K10752]
* 107838879: CHD3-type chromatin-remodeling factor PICKLE-like isoform X3 [K11643; EC 5.6.2.-]
* 107872831: CHD3-type chromatin-remodeling factor PICKLE isoform X1 [K11643; EC 5.6.2.-]
* 107873159: helicase protein MOM1 isoform X1 [K11643; EC 5.6.2.-]
* 107862574: histone deacetylase 6 isoform X1 [K06067; EC 3.5.1.98]
* 107870634: histone deacetylase 19 [K06067; EC 3.5.1.98]
* 107851186: histone deacetylase 6 [K06067; EC 3.5.1.98]
* 107847639: histone deacetylase 9 [K06067; EC 3.5.1.98]
* 107839204: ATP-dependent helicase BRM isoform X2 [K11647; EC 5.6.2.-]
* 107867922: chromatin structure-remodeling complex protein BSH isoform X1 [K11648]
* 107866762: SWI/SNF complex subunit SWI3B [K11649]
* 107862891: SWI/SNF complex subunit SWI3A isoform X1 [K11649]
* 107873013: SWI/SNF complex subunit SWI3C [K11649]
* 107850337: SWI/SNF complex subunit SWI3D isoform X1 [K11649]
* 107862698: SWI/SNF complex component SNF12 homolog [K11650]
* 107858837: SWI/SNF complex component SNF12 homolog isoform X1 [K11650]
* 107858838: SWI/SNF complex component SNF12 homolog [K11650]
* 107873092: actin-related protein 4 [K11340]
* 124890709: actin-related protein 4-like [K11340]
* 107856340: uncharacterized protein LOC107856340 [K22184]
* 107866786: bromodomain-containing protein 9 [K22184]
* 107841290: bromodomain-containing protein 4-like [K22184]
* 107841965: uncharacterized protein LOC107841965 [K22184]
* 107841291: bromodomain-containing protein DDB_G0270170-like [K22184]
* 107854858: chromatin-remodeling ATPase INO80 isoform X1 [K11665; EC 5.6.2.-]
* 107873551: chromatin-remodeling complex subunit ies6 isoform X1 [K11667]
* 107847398: uncharacterized protein LOC107847398 [K11671]
* 107841795: ubiquitin carboxyl-terminal hydrolase 2 isoform X1 [K05610; EC 3.4.19.12]
* 107848018: ruvB-like protein 1 [K04499; EC 5.6.2.4]
* 107868247: ruvB-like 2 isoform X1 [K11338; EC 5.6.2.3]
* 107873328: actin-related protein 5 isoform X2 [K11672]
* 107864602: actin-related protein 9 isoform X3 [K11673]
* 107863651: protein PHOTOPERIOD-INDEPENDENT EARLY FLOWERING 1 isoform X1 [K11661; EC 5.6.2.-]
* 107840390: SWR1-complex protein 4 [K11324]
* 107867293: transcription initiation factor TFIID subunit 14b [K11341]
* 107859894: transcription initiation factor TFIID subunit 14b [K11341]
* 107855716: SWR1 complex subunit 2 [K11664]
* 107856188: histone H2A [K11251]
* 107864163: probable histone H2AXb [K11251]
* 107877333: histone H2A-beta, sperm [K11251]
* 107863831: probable histone H2A variant 1 [K11251]
* 107863957: histone H2AX [K11251]
* 107845405: histone H2A.6 [K11251]
* 107868481: LOW QUALITY PROTEIN: probable histone H2AXa [K11251]
* 107875284: probable histone H2A variant 1 [K11251]
* 107842970: histone H2A [K11251]
* 107848286: histone H2A [K11251]
* 107875239: probable histone H2AXb [K11251]
* 107877410: histone H2A-beta, sperm [K11251]
* 107839595: histone H2A.1 [K11251]
* 107839596: histone H2A.1 [K11251]
* 107842347: histone H2A.6 [K11251]
* 107841107: probable histone H2A variant 3 [K11251]
* 107866388: histone H2A-beta, sperm-like [K11251]
* 124893302: histone H2A.1-like [K11251]
* 107870940: actin-related protein 6 isoform X1 [K11662]
* 107868181: SWR1 complex subunit 6 [K11663]
* 107868221: SWR1 complex subunit 6 [K11663]
* 107859883: transformation/transcription domain-associated protein isoform X1 [K08874]
* 107860237: protein MRG1 [K11339]
* 107867190: protein MRG1 isoform X1 [K11339]
* 107859684: enhancer of polycomb-like protein 1 [K11322]
* 107864179: chromatin modification-related protein eaf6 [K11344]
* 107863829: chromatin modification-related protein MEAF6 [K11344]
